One subsystem of EMBL GEMs Dysgonomonas gadei ATCC BAA 286, a genome-scale metabolic model of Dysgonomonas gadei ATCC BAA 286: 16 reactions and 14 genes.
The model file names no subsystems; reactions are grouped by the subsystem or pathway that their identifiers have in BiGG, VMH, KEGG or MetaCyc, so a group may be only a fragment of its pathway.

- 2-Amino-4-hydroxy-6-(erythro-1,2,3-trihydroxypropyl)dihydropteridine triphosphate + 3 H2O -> Dihydroneopterin + 2 H+ + 3 Phosphate in the cytosol. Alkaline phosphatase  Dihydroneopterin (EC 3.1.3.1), encoded by WP_006797768.1 or WP_006798597.1.
- 7,8-Dihydrofolate + NADP+ <-> NADPH + Folate in the cytosol. Dihydrofolate reductase, encoded by WP_006801191.1.
- 2 H+ + 5forthf c -> 5,10-Methenyltetrahydrofolate + Ammonium in the cytosol. Formimidoyltransferase cyclodeaminase reversible (EC 4.3.1.4), no gene assigned.
- H2O + 5,10-Methenyltetrahydrofolate <-> 10-Formyltetrahydrofolate + H+ in the cytosol. Methenyltetrahydrofolate cyclohydrolase (EC 3.5.4.9), encoded by WP_006798987.1 or WP_006800762.1 or WP_006801397.1.
- 10-Formyltetrahydrofolate + H2O -> Formate + H+ + 5,6,7,8-Tetrahydrofolate in the cytosol. Formyltetrahydrofolate deformylase (EC 3.5.1.10), encoded by WP_006799531.1.
- ATP + Formate + 5,6,7,8-Tetrahydrofolate -> 10-Formyltetrahydrofolate + ADP + Phosphate in the cytosol. Formate-tetrahydrofolate ligase (EC 6.3.4.3), encoded by WP_006800762.1 or WP_006801397.1.
- L-Glutamate + 5forthf c <-> H+ + 5,6,7,8-Tetrahydrofolate + N-Formimidoyl-L-glutamate in the cytosol. Formimidoyltransferase cyclodeaminase (EC 4.3.1.4), encoded by WP_006798984.1.
- 5,10-Methylenetetrahydrofolate + NADP+ <-> 5,10-Methenyltetrahydrofolate + NADPH in the cytosol. Methylenetetrahydrofolate dehydrogenase (NADP) (EC 1.5.1.5), encoded by WP_006801397.1.
- H2O + 5,10-Methenyltetrahydrofolate -> 5-Formyltetrahydrofolate + H+ in the cytosol. Tetrahydrofolate aminomethyltransferase (EC 2.1.2.10), encoded by WP_006798907.1.
- 5-Formyltetrahydrofolate + H+ -> H2O + 5,10-Methenyltetrahydrofolate in the cytosol. Aminomethyltransferase (EC 2.1.2.10), encoded by WP_006798202.1.
- 5-Formyltetrahydrofolate + ATP -> ADP + 5,10-Methenyltetrahydrofolate + Phosphate in the cytosol. 5 formethyltetrahydrofolate cyclo ligase (EC 6.3.3.2), encoded by WP_006799528.1.
- 5-Formyltetrahydrofolate + L-Glutamate + H+ -> 5,6,7,8-Tetrahydrofolate + N-Formyl-L-glutamate in the cytosol. 5-Formyltetrahydrofolate (EC 2.1.2.5), encoded by WP_006798984.1.
- Glycolaldehyde + H2O + NAD+ -> Glycolate + 2 H+ + NADH in the cytosol. Glycolaldehyde dehydrogenase (EC 1.2.1.21), encoded by WP_006800495.1.
- ATP + 2 Amino 4 hydroxy 6 hydroxymethyl 7 8 dihydropteridine -> AMP + H+ + 2 Amino 4 hydroxy 6 hydroxymethyl 7 8 dihydropteridine diphosphate in the cytosol. 2-amino-4-hydroxy-6-hydroxymethyldihydropteridine diphosphokinase, encoded by WP_006801430.1.
- 4-Aminobenzoate + 2 Amino 4 hydroxy 6 hydroxymethyl 7 8 dihydropteridine diphosphate -> Dihydropteroate + Diphosphate in the cytosol. Dihydropteroate synthase (EC 2.5.1.15), encoded by WP_006800841.1.
- 2 H+ + 5,10-Methylenetetrahydrofolate + NADH -> 5-Methyltetrahydrofolate + NAD+ in the cytosol. 5,10-methylenetetrahydrofolate reductase (NADH) (EC 1.5.1.20), no gene assigned.

Subsystem: Folate Metabolism